Carbohydrate-active enzymes of one genome, by CAZy family (locus or protein name [GenBank protein]).
Glycoside Hydrolases (GH) in 41 proteins; GlycosylTransferases (GT) in 31 proteins; Polysaccharide Lyases (PL) in 1 proteins; Carbohydrate Esterases (CE) in 3 proteins; Auxiliary Activitys (AA) in 1 proteins; Carbohydrate-Binding Modules (CBM) in 7 proteins

GH1 (8): NG812_08440 [XIE68069.1]; NG812_01605 [XIE68632.1]; NG812_04980 [XIE67435.1]; NG812_01610 [XIE68633.1]; NG812_08825 [XIE68141.1]; NG812_04390 [XIE69173.1]; NG812_08445 [XIE68070.1]; NG812_02530 [XIE68808.1]
GH4 (1): NG812_09260 [XIE68223.1]
GH13 (5): NG812_05960 (TreC) [XIE67615.1]; NG812_04500 [XIE69195.1]; NG812_06360 [XIE67693.1]; NG812_02665 [XIE68835.1]; NG812_03015 [XIE68902.1]
GH16 (1): NG812_09275 [XIE68226.1]
GH18 (1): NG812_04975 [XIE67434.1]
GH18+CBM5 (1): NG812_05350 [XIE67501.1]
GH20 (1): NG812_07360 [XIE67882.1]
GH23 (1): NG812_07500 [XIE67909.1]
GH25 (2): NG812_03570 [XIE69011.1]; NG812_00830 [XIE68484.1]
GH25+CBM50+CBM50 (1): NG812_03795 [XIE69056.1]
GH35 (1): NG812_06995 [XIE67812.1]
GH38 (2): NG812_04965 [XIE69287.1]; NG812_03010 [XIE68901.1]
GH65 (1): NG812_02670 [XIE68836.1]
GH73 (3): NG812_05670 [XIE67558.1]; NG812_08430 [XIE68067.1]; NG812_03580 [XIE69013.1]
GH73+CBM50+CBM50 (1): NG812_01800 [XIE68668.1]
GH88 (1): NG812_07000 [XIE69323.1]
GH125 (1): NG812_04970 [XIE69288.1]
GH130 (1): NG812_04515 (fragment) [XIE69198.1]
GH154 (1): NG812_06960 [XIE67805.1]
GH170 (2): NG812_04700 [XIE69235.1]; NG812_02940 [XIE68887.1]
GHnc (2): NG812_05935 (fragment) [XIE67610.1]; NG812_04635 [XIE69222.1]
GT2 (10): NG812_08205 [XIE68023.1]; NG812_09680 [XIE68290.1]; NG812_07890 [XIE67979.1]; NG812_00810 [XIE68480.1]; NG812_02770 [XIE68855.1]; NG812_06275 [XIE67677.1]; NG812_00730 [XIE68464.1]; NG812_04780 [XIE69251.1]; NG812_00805 [XIE68479.1]; NG812_00770 [XIE68472.1]
GT2+GT4 (1): NG812_00755 [XIE68469.1]
GT4 (6): NG812_00760 [XIE68470.1]; NG812_09390 [XIE68238.1]; NG812_00795 [XIE68477.1]; NG812_09385 [XIE68237.1]; NG812_00725 [XIE68463.1]; NG812_05765 (GtfA) [XIE67577.1]
GT5 (1): NG812_07135 (GlgA) [XIE67838.1]
GT8 (1): NG812_05760 (GtfB) [XIE67576.1]
GT28 (1): NG812_02335 (MurG) [XIE68769.1]
GT35 (1): NG812_07130 [XIE67837.1]
GT51 (4): NG812_00880 [XIE68492.1]; NG812_01640 [XIE68638.1]; NG812_01810 [XIE68670.1]; NG812_01430 [XIE68597.1]
GT108 (1): NG812_04505 [XIE69196.1]
GT113 (1): NG812_05770 [XIE67578.1]
GT119 (2): NG812_03225 [XIE68943.1]; NG812_01950 [XIE68695.1]
GTnc (1): NG812_00765 [XIE68471.1]
PL8 (1): NG812_07005 [XIE67813.1]
CE4 (1): NG812_07380 [XIE67886.1]
CE9 (2): NG812_03375 (NagA) [XIE68972.1]; NG812_07225 (NagA) [XIE67855.1]
AA10 (1): NG812_05355 [XIE67502.1]
CBM34+GH13 (2): NG812_02660 [XIE68834.1]; NG812_07125 [XIE67836.1]
CBM48+GH13 (1): NG812_09410 [XIE68242.1]
CBM50 (1): NG812_06285 [XIE67679.1]

Name of this entry: Lactococcus garvieae FUA009.